# Protein homeostasis > ubiquitin-proteasome system > membrane-associated protein degradation > ER-associated protein degradation (ERAD) > substrate extraction > membrane protein retrotranslocase (DFM1)

Organism: Durio zibethinus
Source: MapMan bin assignment (PLAZA 5.0)

Genes assigned to this bin (7):
Duzib084G1426, Duzib160G0198, Duzib168G0311, Duzib187G0499, Duzib187G1904, Duzib192G0060, Duzib235G1453

Identifier: 19.2.4.2.2.2
Parent bin: Protein homeostasis > ubiquitin-proteasome system > membrane-associated protein degradation > ER-associated protein degradation (ERAD) > substrate extraction
